AMP biosynthesis via salvage pathway in Cohnella xylanilytica

Class: Purine metabolism. Proteins placed by automatic annotation (unreviewed entries).

Sub-pathway: AMP from ADP
Step 1 of 1: adenylate kinase (EC 2.7.4.3). Genes: adk (H7B90_21400, A0A841U2F8)
  AMP + ATP = 2 ADP [RHEA:12973]

Sub-pathway: AMP from adenine
Step 1 of 1: adenine phosphoribosyltransferase (EC 2.4.2.7). Genes: apt (H7B90_08025, A0A841TUI4)
  AMP + diphosphate = 5-phospho-alpha-D-ribose 1-diphosphate + adenine [RHEA:16609]
